Biosynthesis of siderophore group nonribosomal peptides in Krokinobacter sp. (strain 4H-3-7-5)
Subsystem of Path2Models BMID000000140497, a genome-scale metabolic model of Krokinobacter sp. (strain 4H-3-7-5). It holds 1 reaction and 2 genes.
The model assigns no subsystems; reactions are grouped by the KEGG pathway of their KEGG reaction, so a group may be only a fragment of its pathway. Arrows are two-way because the pipeline did not curate directions.

1. chorismate hydroxymutase (MNXR3070_i), EC 5.4.4.2, 5.4.99.6
   chorismate(2-) <-> isochorismate(2-)  (intracellular)
   Genes: Krodi_2153 or MetaCyc_GHAF_2195_MONOMER

Genes: Krodi_2153, MetaCyc_GHAF_2195_MONOMER